Pathway: Aminoacyl-tRNA biosynthesis - Litorivicinus lipolyticus
KEGG pathway llp00970
Organism: Litorivicinus lipolyticus (Prokaryotes > Bacteria > other Gammaproteobacteria > Litorivicinus)
Derived from the reference map by orthology, which does not show that the pathway is active here.
Class: Genetic Information Processing > Translation

[Reactions]
* L-Tyrosine => L-Tyrosyl-tRNA(Tyr). ATP + L-Tyrosine + tRNA(Tyr) <=> AMP + Diphosphate + L-Tyrosyl-tRNA(Tyr) (R02918, EC 6.1.1.1). Catalysed by tyrosyl-tRNA synthetase: GH975_11105.
* L-Alanine => L-Alanyl-tRNA. ATP + L-Alanine + tRNA(Ala) <=> AMP + Diphosphate + L-Alanyl-tRNA (R03038, EC 6.1.1.7). Catalysed by alanyl-tRNA synthetase: alaS (GH975_08880).
* L-Arginine => L-Arginyl-tRNA(Arg). ATP + L-Arginine + tRNA(Arg) <=> AMP + Diphosphate + L-Arginyl-tRNA(Arg) (R03646, EC 6.1.1.19). Catalysed by arginyl-tRNA synthetase: GH975_01570.
* L-Asparaginyl-tRNA(Asn) => L-Aspartyl-tRNA(Asn). L-Asparaginyl-tRNA(Asn) + L-Glutamate + Orthophosphate + ADP <=> L-Aspartyl-tRNA(Asn) + L-Glutamine + ATP + H2O (R04212, EC 6.3.5.6). Catalysed by aspartyl-tRNA(Asn)/glutamyl-tRNA(Gln) amidotransferase subunit A: GH975_04885, gatA (GH975_10625); aspartyl-tRNA(Asn)/glutamyl-tRNA(Gln) amidotransferase subunit B: gatB (GH975_10630); aspartyl-tRNA(Asn)/glutamyl-tRNA(Gln) amidotransferase subunit C: gatC (GH975_10620).
* L-Cysteine => L-Cysteinyl-tRNA(Cys). ATP + L-Cysteine + tRNA(Cys) <=> AMP + Diphosphate + L-Cysteinyl-tRNA(Cys) (R03650, EC 6.1.1.16). Catalysed by cysteinyl-tRNA synthetase: GH975_06865.
* L-Glutamine => Glutaminyl-tRNA. ATP + L-Glutamine + tRNA(Gln) <=> AMP + Diphosphate + Glutaminyl-tRNA (R03652, EC 6.1.1.18). Catalysed by glutaminyl-tRNA synthetase: GH975_11650.
* Glutaminyl-tRNA => L-Glutamyl-tRNA(Gln). Glutaminyl-tRNA + L-Glutamate + Orthophosphate + ADP <=> L-Glutamyl-tRNA(Gln) + L-Glutamine + ATP + H2O (R03905, EC 6.3.5.7). Catalysed by aspartyl-tRNA(Asn)/glutamyl-tRNA(Gln) amidotransferase subunit A: GH975_04885, gatA; aspartyl-tRNA(Asn)/glutamyl-tRNA(Gln) amidotransferase subunit B: gatB; aspartyl-tRNA(Asn)/glutamyl-tRNA(Gln) amidotransferase subunit C: gatC.
* Glycine => Glycyl-tRNA(Gly). ATP + Glycine + tRNA(Gly) <=> AMP + Diphosphate + Glycyl-tRNA(Gly) (R03654, EC 6.1.1.14). Catalysed by glycyl-tRNA synthetase alpha chain: glyQ (GH975_00700); glycyl-tRNA synthetase beta chain: GH975_00695.
* L-Histidine => L-Histidyl-tRNA(His). ATP + L-Histidine + tRNA(His) <=> AMP + Diphosphate + L-Histidyl-tRNA(His) (R03655, EC 6.1.1.21). Catalysed by histidyl-tRNA synthetase: hisS (GH975_03715).
* L-Isoleucine => L-Isoleucyl-tRNA(Ile). ATP + L-Isoleucine + tRNA(Ile) <=> AMP + Diphosphate + L-Isoleucyl-tRNA(Ile) (R03656, EC 6.1.1.5). Catalysed by isoleucyl-tRNA synthetase: ileS (GH975_10125).
* L-Leucine => L-Leucyl-tRNA. ATP + L-Leucine + tRNA(Leu) <=> AMP + Diphosphate + L-Leucyl-tRNA (R03657, EC 6.1.1.4). Catalysed by leucyl-tRNA synthetase: GH975_10835.
* L-Lysine => L-Lysyl-tRNA. ATP + L-Lysine + tRNA(Lys) <=> AMP + Diphosphate + L-Lysyl-tRNA (R03658, EC 6.1.1.6). Catalysed by lysyl-tRNA synthetase, class II: lysS (GH975_09355).
* L-Methionine => L-Methionyl-tRNA. ATP + L-Methionine + tRNA(Met) <=> AMP + Diphosphate + L-Methionyl-tRNA (R03659, EC 6.1.1.10). Catalysed by methionyl-tRNA synthetase: metG (GH975_04175).
* L-Methionyl-tRNA + 10-Formyltetrahydrofolate <=> Tetrahydrofolate + N-Formylmethionyl-tRNA (R03940, EC 2.1.2.9). Catalysed by methionyl-tRNA formyltransferase: GH975_00725, GH975_08655.
* L-Phenylalanine => L-Phenylalanyl-tRNA(Phe). ATP + L-Phenylalanine + tRNA(Phe) <=> AMP + Diphosphate + L-Phenylalanyl-tRNA(Phe) (R03660, EC 6.1.1.20). Catalysed by phenylalanyl-tRNA synthetase alpha chain: pheS (GH975_05595); phenylalanyl-tRNA synthetase beta chain: pheT (GH975_05600).
* L-Proline => L-Prolyl-tRNA(Pro). ATP + L-Proline + tRNA(Pro) <=> AMP + Diphosphate + L-Prolyl-tRNA(Pro) (R03661, EC 6.1.1.15). Catalysed by prolyl-tRNA synthetase: GH975_09040.
* L-Serine => L-Seryl-tRNA(Ser). ATP + L-Serine + tRNA(Ser) <=> AMP + Diphosphate + L-Seryl-tRNA(Ser) (R03662, EC 6.1.1.11). Catalysed by seryl-tRNA synthetase: serS (GH975_04595).
* L-Threonine => L-Threonyl-tRNA(Thr). ATP + L-Threonine + tRNA(Thr) <=> AMP + Diphosphate + L-Threonyl-tRNA(Thr) (R03663, EC 6.1.1.3). Catalysed by threonyl-tRNA synthetase: thrS (GH975_05575).
* L-Tryptophan => L-Tryptophanyl-tRNA(Trp). ATP + L-Tryptophan + tRNA(Trp) <=> AMP + Diphosphate + L-Tryptophanyl-tRNA(Trp) (R03664, EC 6.1.1.2). Catalysed by tryptophanyl-tRNA synthetase: GH975_05440.
* L-Valine => L-Valyl-tRNA(Val). ATP + L-Valine + tRNA(Val) <=> AMP + Diphosphate + L-Valyl-tRNA(Val) (R03665, EC 6.1.1.9). Catalysed by valyl-tRNA synthetase: GH975_03575.
* L-Aspartate => L-Aspartyl-tRNA(Asp). tRNA(Asp) + L-Aspartate + ATP <=> L-Aspartyl-tRNA(Asp) + Diphosphate + AMP (R05577, EC 6.1.1.12). Catalysed by aspartyl-tRNA synthetase: aspS (GH975_05125).
* L-Glutamate => L-Glutamyl-tRNA(Glu). tRNA(Glu) + L-Glutamate + ATP <=> L-Glutamyl-tRNA(Glu) + Diphosphate + AMP (R05578, EC 6.1.1.17). Catalysed by glutamyl-tRNA synthetase: GH975_08175.
* L-Serine => L-Seryl-tRNA(Sec). ATP + L-Serine + tRNA(Sec) <=> AMP + Diphosphate + L-Seryl-tRNA(Sec) (R08218, EC 6.1.1.11). Catalysed by seryl-tRNA synthetase: serS.

[Other genes on the map]
* GH975_08170: tRNA-Ala [K14218]
* GH975_05690: tRNA-Arg [K14219]
* GH975_01955: tRNA-Arg [K14219]
* GH975_06055: tRNA-Arg [K14219]
* GH975_06855: tRNA-Arg [K14219]
* GH975_05530: tRNA-Asn [K14220]
* GH975_05620: tRNA-Asp [K14221]
* GH975_07015: tRNA-Asp [K14221]
* GH975_08040: tRNA-Cys [K14222]
* GH975_10675: tRNA-Gln [K14223]
* GH975_07945: tRNA-Glu [K14224]
* GH975_07955: tRNA-Glu [K14224]
* GH975_03475: tRNA-Gly [K14225]
* GH975_07940: tRNA-Gly [K14225]
* GH975_07950: tRNA-Gly [K14225]
* GH975_06850: tRNA-His [K14226]
* GH975_07065: tRNA-Leu [K14228]
* GH975_06845: tRNA-Leu [K14228]
* GH975_02335: tRNA-Leu [K14228]
* GH975_03605: tRNA-Leu [K14228]
* GH975_02345: tRNA-Leu [K14228]
* GH975_05195: tRNA-Lys [K14229]
* GH975_10705: tRNA-Met [K14230]
* GH975_03260: tRNA-Met [K14230]
* GH975_11320: tRNA-Ile [K14230]
* GH975_11940: tRNA-Phe [K14231]
* GH975_06860: tRNA-Pro [K14232]
* GH975_05615: tRNA-Pro [K14232]
* GH975_03350: tRNA-Pro [K14232]
* GH975_04815: tRNA-Ser [K14233]
* GH975_08870: tRNA-Ser [K14233]
* GH975_07910: tRNA-Ser [K14233]
* GH975_09960: tRNA-Thr [K14234]
* GH975_05335: tRNA-Thr [K14234]
* GH975_09945: tRNA-Trp [K14235]
* GH975_09955: tRNA-Tyr [K14236]
* GH975_05560: tRNA-Val [K14237]
* GH975_07020: tRNA-Val [K14237]
